MapMan bin: Protein translocation > chloroplast > thylakoid membrane SRP insertion system > SRP43-SRP54 transit complex > component cpSRP43
Species: Utricularia gibba
Database: MapMan bin assignment (PLAZA 5.0)
Identifier: 23.1.7.3.1
Parent bin: Protein translocation > chloroplast > thylakoid membrane SRP insertion system > SRP43-SRP54 transit complex

Genes assigned to this bin (2):
- unitig_746.g26838
- unitig_899.g15575
